One subsystem of Gut microbiome atlas model msp_0739c, a genome-scale metabolic model of Prevotella timonensis (metagenomic species pangenome msp_0739c): 7 reactions.
The model file names no subsystems; reactions are grouped by the subsystem or pathway that their identifiers have in BiGG, VMH, KEGG or MetaCyc, so a group may be only a fragment of its pathway.

- NAD + Formate → NADH + CO2 in the cytosol. Formate:NAD+ oxidoreductase (EC 1.2.1.2), no gene assigned.
- NAD + Glycine + Tetrahydrofolate ⇌ NADH + CO2 + NH3 + 5-10-Methylenetetrahydrofolate in the cytosol. glycine synthase (EC 2.1.2.10), no gene assigned.
- H2O + NAD + Glycolaldehyde → NADH + 2 H+ + Glycolate in the cytosol. glycolaldehyde:NAD+ oxidoreductase (EC 1.2.1.21), no gene assigned.
- O2 + Glycolate → H2O2 + Glyoxalate in the cytosol. (S)-2-Hydroxy-acid:oxygen 2-oxidoreductase (EC 1.1.3.15), no gene assigned.
- NADH + Glyoxalate + H+ → NAD + Glycolate in the cytosol. Glycolate:NAD+ oxidoreductase (EC 1.1.1.26, 1.1.1.29), no gene assigned.
- H2O + 2-Phosphoglycolate → Phosphate + H+ + Glycolate in the cytosol. 2-Phosphoglycolate phosphohydrolase (EC 3.1.3.18), no gene assigned.
- 2-Oxoglutarate + L-Glutamine + 2 H+ + 2 Reducedferredoxin → 2 L-Glutamate + 2 Oxidizedferredoxin in the cytosol. L-Glutamate:ferredoxin oxidoreductase (transaminating) (EC 1.4.7.1), no gene assigned.

Subsystem: Glyoxylate and dicarboxylate metabolism